# Carbohydrate metabolism > sucrose metabolism > biosynthesis > sucrose-phosphate phosphatase

Organism: Fragaria vesca
Source: MapMan bin assignment (PLAZA 5.0)

Genes assigned to this bin (2):
- FvH4_6g20950
- FvH4_7g05160

Identifier: 3.1.2.8
Parent bin: Carbohydrate metabolism > sucrose metabolism > biosynthesis
